Non-phosphorylated Entner-Doudoroff pathway in Heyndrickxia coagulans DSM 1 ATCC 7050

Genome GCF_000832905.1 (Bacilli); 4 of 11 orthologous groups present.

- Gdh, Glucose 1-dehydrogenase (COG1063; EC 1.1.1.47): BF29_RS13945 (WP_029142896.1, 379 aa)
- GntF, Gluconate kinase (COG1070; EC 2.7.1.12): BF29_RS12965 (WP_029142238.1, 518 aa), BF29_RS13940 (WP_029142897.1, 512 aa)
- Gad, Gluconate dehydratase (COG4948; EC 4.2.1.39): BF29_RS05785 (WP_013860037.1, 367 aa), BF29_RS09540 (WP_029142764.1, 354 aa), BF29_RS10395 (WP_029143114.1, 374 aa)
- GarK, Glycerate 2-kinase (COG1929; EC 2.7.1.165): BF29_RS08470 (WP_029142948.1, 381 aa)
Not found in this genome: Gld (COG2303), Gnl (COG3386), GntK (COG3265), CutA (COG1529), CutB (COG1319), CutC (COG2080), GckA (COG2379)
